Organism: Labrys okinawensis. Proteins placed by automatic annotation (unreviewed entries).

Other members. Genes: acpP (C5L14_10290, A0A2S9QFX5)

Pathway: KDO(2)-lipid A biosynthesis (glycolipid biosynthesis) in Labrys okinawensis.
